A KEGG organism pathway
Organism: Marinovum algicola (Prokaryotes > Bacteria > Alphaproteobacteria > Marinovum)
Derived from the reference map by orthology, which does not show that the pathway is active here.

Interactions and regulation (reference wiring, genes placed by orthology):
- Key: -> activation, -| inhibition, => induced expression, =| repressed expression, --- binding, -+- dissociation, ..> indirect effect, -/- lost interaction, ... state change.
- Orthophosphate is linked to MALG_01781 [phoR] (relation type not given)
- MALG_01781 [phoR] -> MALG_01787 [phoB] (phosphorylation)
- MALG_03438 [narL] => MALG_04638 [narG]; MALG_04639 [narH]; MALG_04640 [narJ]; MALG_04641 [narI]
- Potassium cation is linked to MALG_01738 [envZ] (relation type not given)
- MALG_01738 [envZ] -> MALG_03331 [ompR] (phosphorylation)
- MALG_02084 [tctE]/MALG_03351 [tctE] -> MALG_02085 [tctD]/MALG_03352 [tctD] (phosphorylation)
- MALG_02085 [tctD]/MALG_03352 [tctD] => MALG_01293 [tctA] group (MALG_01293 [tctA], MALG_04346 [tctA], MALG_04040 [tctA], MALG_04070 [tctA], MALG_03355 [tctA], MALG_01241 [tctA], MALG_04307 [tctA], MALG_00820 [tctA], MALG_00912 [tctA], MALG_00961 [tctA], MALG_02087 [tctA], MALG_03072 [tctA], MALG_04252 [tctA], MALG_04231 [tctA]); MALG_04345 [tctB] group (MALG_04345 [tctB], MALG_03354 [tctB], MALG_00819 [tctB], MALG_01242 [tctB], MALG_04306 [tctB], MALG_03073 [tctB], MALG_04041 [tctB], MALG_04069 [tctB], MALG_00911 [tctB]); MALG_03353 [tctC] group (MALG_03353 [tctC], MALG_00818 [tctC], MALG_03074 [tctC], MALG_04068 [tctC], MALG_02086 [tctC], MALG_00910 [tctC], MALG_04344 [tctC], MALG_04305 [tctC])
- MALG_03050 [glnD] -> MALG_01507 [glnB]
- MALG_01507 [glnB] -> MALG_01447 [glnL]
- MALG_01447 [glnL] -> MALG_01448 [glnG] (phosphorylation)
- MALG_01448 [glnG] => MALG_04399 [glnA] group (MALG_04399 [glnA], MALG_02213 [glnA], MALG_02215 [glnA], MALG_01506 [glnA])
- Nitrogen is linked to MALG_01447 [glnL] and MALG_01449 [ntrY] (relation type not given)
- MALG_01449 [ntrY] -> MALG_01450 [ntrX] (phosphorylation)
- Succinate/(S)-Malate/L-Aspartate is linked to MALG_01623 [dctB]/MALG_01976 [dctB] (relation type not given)
- MALG_01623 [dctB]/MALG_01976 [dctB] -> MALG_01975 [dctD] (phosphorylation)
- MALG_02920 [chvG] -> MALG_02921 [chvI] (phosphorylation)
- MALG_01564 [cckA] -> MALG_01586 [chpT] (phosphorylation)
- MALG_01586 [chpT] -> MALG_01345 [ctrA]/MALG_04537 [ctrA] (phosphorylation)
- MALG_00880 [pleD] is linked to 3',5'-Cyclic diGMP (relation type not given)
- MALG_03506 [regB] -> MALG_03504 [regA] (phosphorylation)
- MALG_03504 [regA] => MALG_04753 [CYC] group (MALG_04753 [CYC], MALG_04129 [CYC], MALG_02867 [CYC], MALG_02543 [CYC]); MALG_03058 [UQCRFS1]; MALG_03057 [CYTB]; MALG_03056 [CYC1]; MALG_00698 [ccoN]; MALG_00697 [ccoO]; MALG_00696 [ccoQ]; MALG_00695 [ccoP]; MALG_00975 [cydA]; MALG_00974 [cydB]
- MALG_02967 [two-component system, sensor histidine kinase] -> MALG_03563 [hptB] (phosphorylation)

Genes:
- MALG_01781: PAS domain protein S-box [K07636; EC 2.7.13.3]
- MALG_01787: phosphate regulon transcriptional regulatory protein PhoB [K07657]
- MALG_03450: ABC-type phosphate transport system, periplasmic component [K02040]
- MALG_01782: ABC-type phosphate transport system, periplasmic component [K02040]
- MALG_01738: Signal transduction histidine kinase [K07638; EC 2.7.13.3]
- MALG_03331: Response regulator [K07659]
- MALG_02191: periplasmic serine protease, Do/DeqQ family [K04771; EC 3.4.21.107]
- MALG_04533: Flagellin protein FlaA [K02406]
- MALG_03632: Flagellin protein FlaA [K02406]
- MALG_03613: flagellar motor stator protein MotA [K02556]
- MALG_04555: flagellar motor stator protein MotA [K02556]
- MALG_02084: Signal transduction histidine kinase [K07649; EC 2.7.13.3]
- MALG_03351: Signal transduction histidine kinase [K07649; EC 2.7.13.3]
- MALG_02085: Response regulator [K07774]
- MALG_03352: Tricarboxylate transport transcriptional regulator TctD [K07774]
- MALG_01293: hypothetical protein [K07793]
- MALG_04346: Tricarboxylate transport membrane protein TctA [K07793]
- MALG_04040: Tricarboxylate transport membrane protein TctA [K07793]
- MALG_04070: Tricarboxylate transport membrane protein TctA [K07793]
- MALG_03355: Tricarboxylate transport membrane protein TctA [K07793]
- MALG_01241: hypothetical protein [K07793]
- MALG_04307: Tricarboxylate transport membrane protein TctA [K07793]
- MALG_00820: hypothetical protein [K07793]
- MALG_00912: hypothetical protein [K07793]
- MALG_00961: hypothetical protein [K07793]
- MALG_02087: hypothetical protein [K07793]
- MALG_03072: Tricarboxylate transport membrane protein TctA [K07793]
- MALG_04252: hypothetical protein [K07793]
- MALG_04231: Tricarboxylate transport membrane protein TctA [K07793]
- MALG_04345: Tripartite tricarboxylate transporter TctB family [K07794]
- MALG_03354: Tripartite tricarboxylate transporter [K07794]
- MALG_00819: Tripartite tricarboxylate transporter TctB family [K07794]
- MALG_01242: Tripartite tricarboxylate transporter TctB family [K07794]
- MALG_04306: Tricarboxylate transport protein TctB [K07794]
- MALG_03073: Tripartite tricarboxylate transporter TctB family [K07794]
- MALG_04041: Tripartite tricarboxylate transport protein TctB [K07794]
- MALG_04069: hypothetical protein [K07794]
- MALG_00911: Glucose dehydrogenase [K07794]
- MALG_03353: Tricarboxylate transport protein TctC [K07795]
- MALG_00818: hypothetical protein [K07795]
- MALG_03074: Tricarboxylate transport protein TctC [K07795]
- MALG_04068: Tricarboxylate transport protein TctC [K07795]
- MALG_02086: hypothetical protein [K07795]
- MALG_00910: hypothetical protein [K07795]
- MALG_04344: Tripartite Tricarboxylic transport protein TctC [K07795]
- MALG_04305: Tricarboxylate transport protein TctC [K07795]
- MALG_01593: Uncharacterized protein required for cytochrome oxidase assembly [K02259; EC 1.17.99.9]
- MALG_00001: chromosomal replication initiator protein DnaA [K02313]
- MALG_02920: Signal transduction histidine kinase [K14980; EC 2.7.13.3]
- MALG_02921: Response regulator [K14981]
- MALG_02776: nucleotide sugar dehydrogenase [K00066; EC 1.1.1.132]
- MALG_03438: Response regulator [K07684]
- MALG_04638: respiratory nitrate reductase, alpha subunit [K00370; EC 1.7.5.1, 1.7.99.-]
- MALG_04639: nitrate reductase, beta subunit [K00371; EC 1.7.5.1, 1.7.99.-]
- MALG_04641: respiratory nitrate reductase, gamma subunit [K00374; EC 1.7.5.1, 1.7.99.-]
- MALG_04640: nitrate reductase molybdenum cofactor assembly chaperone [K00373]
- MALG_02005: Fatty acid desaturase [K10255; EC 1.14.19.23, 1.14.19.45]
- MALG_00539: Flp pilus assembly protein CpaB [K02279]
- MALG_00538: Flp pilus assembly protein, secretin CpaC [K02280]
- MALG_00536: Type II/IV secretion system ATPase TadZ/CpaE, associated with Flp pilus assembly [K02282]
- MALG_00535: Flp pilus assembly protein, ATPase CpaF [K02283; EC 7.4.2.8]
- MALG_00534: Flp pilus assembly protein TadB [K12510]
- MALG_00533: Flp pilus assembly protein TadC [K12511]
- MALG_03050: [Protein-PII] uridylyltransferase [K00990; EC 2.7.7.59]
- MALG_01507: Nitrogen regulatory protein PII [K04751]
- MALG_01447: Signal transduction histidine kinase NR(II), nitrogen specific [K07708; EC 2.7.13.3]
- MALG_01448: Nitrogen regulation protein NtrC [K07712]
- MALG_04399: Glutamine synthetase [K01915; EC 6.3.1.2]
- MALG_02213: Glutamine synthetase [K01915; EC 6.3.1.2]
- MALG_02215: Glutamine synthetase [K01915; EC 6.3.1.2]
- MALG_01506: glutamine synthetase, type I [K01915; EC 6.3.1.2]
- MALG_01449: Nitrogen regulation protein NtrY [K13598; EC 2.7.13.3]
- MALG_01450: Nitrogen assimilation regulatory protein NtrX [K13599]
- MALG_04035: Short chain fatty acids transporter [K02106]
- MALG_04595: acetyl-CoA acetyltransferase [K00626; EC 2.3.1.9]
- MALG_02995: acetyl-CoA acetyltransferase [K00626; EC 2.3.1.9]
- MALG_03458: acetyl-CoA acetyltransferase [K00626; EC 2.3.1.9]
- MALG_04865: 3-ketoacyl-CoA thiolase [K00626; EC 2.3.1.9]
- MALG_03019: acetyl-CoA acetyltransferase [K00626; EC 2.3.1.9]
- MALG_02528: acetyl-CoA acetyltransferase [K00626; EC 2.3.1.9]
- MALG_00278: acetyl-CoA acetyltransferase [K00626; EC 2.3.1.9]
- MALG_02798: acetyl-CoA acetyltransferase [K00626; EC 2.3.1.9]
- MALG_01623: Signal transduction histidine kinase regulating C4-dicarboxylate transport system [K10125; EC 2.7.13.3]
- MALG_01976: Signal transduction histidine kinase regulating C4-dicarboxylate transport system [K10125; EC 2.7.13.3]
- MALG_01975: Response regulator [K10126]
- MALG_01259: DNA-directed RNA polymerase specialized sigma subunit, sigma54-like protein [K03092]
- MALG_04134: Ni,Fe-hydrogenase I small subunit [K06282; EC 1.12.99.6]
- MALG_04140: Ni,Fe-hydrogenase I large subunit [K06281; EC 1.12.99.6]
- MALG_00880: diguanylate cyclase (GGDEF) domain protein response regulator PleD [K02488; EC 2.7.7.65]
- MALG_01564: PAS domain protein S-box [K13587; EC 2.7.13.3]
- MALG_01586: hypothetical protein [K13588]
- MALG_01345: DNA-binding protein response regulator CtrA [K13584]
- MALG_04537: Response regulator [K13584]
- MALG_02018: tripartite ATP-independent periplasmic transporter solute receptor, DctP family [K11688]
- MALG_01694: tripartite ATP-independent periplasmic transporter solute receptor, DctP family [K11688]
- MALG_04016: tripartite ATP-independent periplasmic transporter solute receptor, DctP family [K11688]
- MALG_02017: TRAP-type C4-dicarboxylate transport system, small permease component [K11689]
- MALG_01695: TRAP-type C4-dicarboxylate transport system, small permease component [K11689]
- MALG_01228: TRAP-type C4-dicarboxylate transport system, small permease component [K11689]
- MALG_04845: TRAP-type C4-dicarboxylate transport system, small permease component / Taurine transporter [K11689]
- MALG_01696: TRAP transporter, DctM subunit [K11690]
- MALG_02016: TRAP transporter, DctM subunit [K11690]
- MALG_01195: TRAP transporter, DctM subunit [K11690]
- MALG_01229: TRAP transporter, DctM subunit [K11690]
- MALG_04110: TRAP transporter, DctM subunit [K11690]
- MALG_03830: TRAP transporter, DctM subunit [K11690]
- MALG_04159: TRAP-type C4-dicarboxylate transport system, large permease component [K11690]
- MALG_04902: TRAP transporter, DctM subunit [K11690]
- MALG_05000: TRAP transporter, DctM subunit [K11690]
- MALG_00213: TRAP transporter, DctM subunit [K11690]
- MALG_01156: TRAP transporter, DctM subunit [K11690]
- MALG_00679: cAMP-binding protein [K10914]
- MALG_03391: glutaminase A [K01425; EC 3.5.1.2]
- MALG_03506: Signal transduction histidine kinase [K15011; EC 2.7.13.3]
- MALG_03504: Dna binding protein response regulator PrrA (RegA) [K15012]
- MALG_03058: ubiquinol-cytochrome c reductase, iron-sulfur subunit [K00411; EC 7.1.1.8]
- MALG_03057: Cytochrome b subunit of the bc complex [K00412]
- MALG_03056: Cytochrome c1 [K00413]
- MALG_04753: WD40 repeat protein [K08738]
- MALG_04129: Cytochrome c2 [K08738]
- MALG_02867: Cytochrome c2 [K08738]
- MALG_02543: Cytochrome c2 [K08738]
- MALG_00698: cytochrome c oxidase, cbb3-type, subunit I [K00404; EC 7.1.1.9]
- MALG_00697: Cytochrome c oxidase subunit CcoO [K00405]
- MALG_00696: Cytochrome c oxidase subunit CcoQ [K00407]
- MALG_00695: Cytochrome c oxidase subunit CcoP [K00406]
- MALG_00975: Cytochrome bd-type quinol oxidase, subunit 1 [K00425; EC 7.1.1.7]
- MALG_00974: cytochrome d oxidase, subunit II (cydB) [K00426; EC 7.1.1.7]
- MALG_02911: type I secretion outer membrane protein, TolC family [K12340]
- MALG_03595: Periplasmic protein involved in polysaccharide export [K01991]
- MALG_04966: Capsule polysaccharide export protein [K01991]
- MALG_02432: Periplasmic protein involved in polysaccharide export [K01991]
- MALG_00827: Protein-tyrosine-phosphatase [K25307; EC 3.1.3.48]
- MALG_02967: Signal transduction histidine kinase [K20974; EC 2.7.13.3]
- MALG_03563: Hpt domain protein [K20976]

The pathway described above: Two-component system - Marinovum algicola
KEGG pathway malg02020
Class: Environmental Information Processing > Signal transduction

Two-component signal transduction systems enable bacteria to sense, respond, and adapt to changes in their environment or in their intracellular state. Each two-component system consists of a sensor protein-histidine kinase (HK) and a response regulator (RR). In the prototypical two-component pathway, the sensor HK phosphorylates its own conserved His residue in response to a signal(s) in the environment. Subsequently, the phosphoryl group of HK is transferred onto a specific Asp residue on the RR. The activated RR can then effect changes in cellular physiology, often by regulating gene expression. Two-component pathways thus often enable cells to sense and respond to stimuli by inducing changes in transcription.
